(R)-pantothenate biosynthesis in Nocardia amikacinitolerans

Class: Cofactor biosynthesis. Proteins placed by automatic annotation (unreviewed entries).

Sub-pathway: (R)-pantoate from 3-methyl-2-oxobutanoate
Step 1 of 2: 3-methyl-2-oxobutanoate hydroxymethyltransferase (EC 2.1.2.11). Genes: panB (SAMN04244553_3747, A0A285LKR8)
  (6R)-5,10-methylene-5,6,7,8-tetrahydrofolate + 3-methyl-2-oxobutanoate + H2O = 2-dehydropantoate + (6S)-5,6,7,8-tetrahydrofolate [RHEA:11824]
Step 2 of 2: 2-dehydropantoate 2-reductase (EC 1.1.1.169). Genes: SAMN04244553_1590 (A0A285L378)
  (R)-pantoate + NADP(+) = 2-dehydropantoate + NADPH + H(+) [RHEA:16233]

Sub-pathway: beta-alanine from L-aspartate
Step 1 of 1: aspartate 1-decarboxylase (EC 4.1.1.11). Genes: panD (SAMN04244553_5936, A0A285LVL0)
  L-aspartate + H(+) = beta-alanine + CO2 [RHEA:19497]

Sub-pathway: (R)-pantothenate from (R)-pantoate and beta-alanine
Step 1 of 1: pantoate--beta-alanine ligase (AMP-forming) (EC 6.3.2.1). Genes: panC (SAMN04244553_5935, A0A285LVH6)
  (R)-pantoate + beta-alanine + ATP = (R)-pantothenate + AMP + diphosphate + H(+) [RHEA:10912]
